Propanoyl-CoA degradation in Paramagnetospirillum caucaseum

Class: Metabolic intermediate metabolism. Proteins placed by automatic annotation (unreviewed entries).

Sub-pathway: succinyl-CoA from propanoyl-CoA
Step 1 of 3: propionyl-CoA carboxylase (EC 6.4.1.3). Genes: H261_08683 (M2Z7T6)
  propanoyl-CoA + hydrogencarbonate + ATP = (S)-methylmalonyl-CoA + ADP + phosphate + H(+) [RHEA:23720]
